phosphatidylethanolamine biosynthesis II

Organism: Zea mays NC350
Source: MaizeGDB_E2P2_NC350 E2P2 pathway table (computationally predicted pathway/genome database)

Identifier: PWY4FS-6
Synonyms: Kennedy pathway
Pathway class: Phosphatidylethanolamine Biosynthesis
Evidence in the reference record: computational

Summary (from the reference record of this pathway):
Phospholipids are the major structural components of biological membranes in plants, animals, and yeasts. In plants, phospholipids predominate extra-chloroplast membranes including the plasma membrane, mitochondria membrane, endoplasmic reticulum, and microsomal membrane, with phosphatidylcholine and phosphatidylethanolamine being the major constituents. Phospholipids are mostly synthesized in the endoplasmic reticulum membrane. Once synthesized, they are transported to other phospholipid containing membranes. There are at least three different pathways contribute to phosphatidylethanolamine biosynthesis, the decarboxylation pathway (phosphatidylserine and phosphatidylethanolamine biosynthesis I), the phosphoethanolamine transfer pathway (depicted here), and the base (head group) exchange reaction (a phosphatidylethanolamine + L-serine <=> a phosphatidylserine + ethanolamine). The phosphoethanolamine transfer pathway (this one) is believed to be the major pathway in phosphatidylserine biosynthesis.

Steps:
1. H+ + L-serine => ethanolamine + CO2 (EC 4.1.1; RXN-5641)
   no enzyme is linked to this step in the database
2. ethanolamine + ATP => H+ + O-phosphoethanolamine + ADP (EC 2.7.1.82; ETHANOLAMINE-KINASE-RXN)
   enzyme: ethanolamine kinase, encoded by Zm00036ab027860, Zm00036ab103030, Zm00036ab158840, Zm00036ab303050, Zm00036ab323790, Zm00036ab340680, Zm00036ab347900, Zm00036ab437220
3. H+ + O-phosphoethanolamine + CTP => CDP-ethanolamine + diphosphate (EC 2.7.7.14; 2.7.7.14-RXN)
   enzyme: ethanolamine-phosphate cytidylyltransferase, encoded by Zm00036ab096780, Zm00036ab201160, Zm00036ab426720
4. a 1,2-diacyl-sn-glycerol + CDP-ethanolamine => a phosphatidylethanolamine + CMP + H+ (EC 2.7.8.1; ETHANOLAMINEPHOSPHOTRANSFERASE-RXN)
   enzyme: ethanolaminephosphotransferase, encoded by Zm00036ab236010, Zm00036ab287590

Genes (13): Zm00036ab027860, Zm00036ab103030, Zm00036ab158840, Zm00036ab303050, Zm00036ab323790, Zm00036ab340680, Zm00036ab347900, Zm00036ab437220, Zm00036ab096780, Zm00036ab201160, Zm00036ab426720, Zm00036ab236010, Zm00036ab287590
